Organism: Sphaerospermopsis reniformis. Proteins placed by automatic annotation (unreviewed entries).

Sub-pathway: 2-oxobutanoate from L-threonine
Step 1 of 1: threonine ammonia-lyase (EC 4.3.1.19). Genes: ilvA (SR1949_21510, A0A480A4B0)
  L-threonine = 2-oxobutanoate + NH4(+) [RHEA:22108]

Sub-pathway: 2-oxobutanoate from pyruvate
Step 1 of 3: (R)-citramalate synthase (EC 2.3.3.21). Genes: SR1949_19690 (A0A479ZZH8)
  pyruvate + acetyl-CoA + H2O = (3R)-citramalate + CoA + H(+) [RHEA:19045]

Sub-pathway: L-isoleucine from 2-oxobutanoate
Step 1 of 4: acetolactate synthase (EC 2.2.1.6). Genes: SR1949_33240 (A0A479ZZH7), SR1949_28480 (A0A480A1R6)
  2 pyruvate + H(+) = (2S)-2-acetolactate + CO2 [RHEA:25249]
Step 2 of 4: ketol-acid reductoisomerase (NADP(+)) (EC 1.1.1.86); ketol-acid reductoisomerase [NAD(P)(+)] (EC 1.1.1.383). Genes: ilvC (SR1949_19630, A0A479ZWH4)
  (2R)-2,3-dihydroxy-3-methylbutanoate + NADP(+) = (2S)-2-acetolactate + NADPH + H(+) [RHEA:22068]
  (2R,3R)-2,3-dihydroxy-3-methylpentanoate + NADP(+) = (S)-2-ethyl-2-hydroxy-3-oxobutanoate + NADPH + H(+) [RHEA:13493]
Step 3 of 4: dihydroxy-acid dehydratase (EC 4.2.1.9). Genes: ilvD (SR1949_13080, A0A479ZXA6)
  (2R)-2,3-dihydroxy-3-methylbutanoate = 3-methyl-2-oxobutanoate + H2O [RHEA:24809]
  (2R,3R)-2,3-dihydroxy-3-methylpentanoate = (S)-3-methyl-2-oxopentanoate + H2O [RHEA:27694]

Pathway: L-isoleucine biosynthesis (amino-acid biosynthesis) in Sphaerospermopsis reniformis.
